Organism: Anthoceros agrestis
Source: MapMan bin assignment (PLAZA 5.0)

Genes assigned to this bin (1):
- AagrBONN_evm.TU.Sc2ySwM_228.1172

MapMan bin: Lipid metabolism > glycerolipid biosynthesis > betaine lipid > betaine lipid synthase
Identifier: 5.2.9.1
Parent bin: Lipid metabolism > glycerolipid biosynthesis > betaine lipid
